# Drug metabolism - other enzymes - Poecilia formosa (Amazon molly)
KEGG pathway pfor00983
Organism: Poecilia formosa (Amazon molly) (Eukaryotes > Animals > Fishes > other Teleostei)
Projected from a reference pathway through KEGG orthologs, so not all of it need apply to this organism.
Class: Metabolism > Xenobiotics biodegradation and metabolism

[Reactions]
* Capecitabine (JAN/USP/INN) => 5'-Deoxy-5-fluorocytidine. Capecitabine + H2O <=> 5'-Deoxy-5-fluorocytidine + 1-Pentanol + CO2 (R08220, EC 3.1.1.1). Catalysed by carboxylesterase 2: ces2b (103133668).
* 5'-Deoxy-5-fluorocytidine => Doxifluridine (JP19/INN). 5'-Deoxy-5-fluorocytidine + H2O <=> 5'-Deoxy-5-fluorouridine + Ammonia (R08221, EC 3.5.4.5). Catalysed by cytidine deaminase: 103137571, 103144361.
* Doxifluridine (JP19/INN) => Fluorouracil (JP19/USP/INN). 5'-Deoxy-5-fluorouridine + Orthophosphate <=> 5-FU + 5-Deoxyribose-1-phosphate (R08222, EC 2.4.2.4). Catalysed by thymidine phosphorylase: tymp (103154276).
* Fluorouracil (JP19/USP/INN) => 5,6-Dihydro-5-fluorouracil. 5-FU + NADPH + H+ <=> 5,6-Dihydro-5-fluorouracil + NADP+ (R08226, EC 1.3.1.2). Catalysed by dihydropyrimidine dehydrogenase (NADP+): dpydb (103146989).
* 5,6-Dihydro-5-fluorouracil => alpha-Fluoro-beta-ureidopropionic acid. 5,6-Dihydro-5-fluorouracil + H2O <=> alpha-Fluoro-beta-ureidopropionic acid (R08227, EC 3.5.2.2). Catalysed by dihydropyrimidinase: dpys (103149805).
* alpha-Fluoro-beta-ureidopropionic acid => alpha-Fluoro-beta-alanine. alpha-Fluoro-beta-ureidopropionic acid + H2O <=> alpha-Fluoro-beta-alanine + CO2 + Ammonia (R08228, EC 3.5.1.6). Catalysed by beta-ureidopropionase: upb1 (103152393).
* Fluorouracil (JP19/USP/INN) <=> 5-Fluorouridine. 5-FU + alpha-D-Ribose 1-phosphate <=> 5-Fluorouridine + Orthophosphate (R08229, EC 2.4.2.3). Catalysed by uridine phosphorylase: upp2 (103150579), upp1 (103152273).
* 5-Fluorouridine => 5-Fluorouridine monophosphate. 5-Fluorouridine + ATP <=> 5-Fluorouridine monophosphate + ADP (R08232, EC 2.7.1.48). Catalysed by uridine kinase: 103129219, uckl1a (103139074), uck2a (103139830), uck2b (103140018), uckl1b (103141846), uck1 (103151466).
* 5-Fluorouridine monophosphate => 5-Fluorouridine diphosphate. ATP + 5-Fluorouridine monophosphate <=> ADP + 5-Fluorouridine diphosphate (R11891, EC 2.7.4.14). Catalysed by UMP-CMP kinase: cmpk1 (103149553).
* 5-Fluorouridine diphosphate => 5-Fluorodeoxyuridine diphosphate. 5-Fluorodeoxyuridine diphosphate + Thioredoxin disulfide + H2O <=> 5-Fluorouridine diphosphate + Thioredoxin (R11893, EC 1.17.4.1). Catalysed by ribonucleoside-diphosphate reductase subunit M1: 103136300, 103145622; ribonucleoside-diphosphate reductase subunit M2: rrm2b (103135166), rrm2 (103146793).
* 5-Fluorodeoxyuridine diphosphate => 5-Fluorodeoxyuridine triphosphate. ATP + 5-Fluorodeoxyuridine diphosphate <=> ADP + 5-Fluorodeoxyuridine triphosphate (R11895, EC 2.7.4.6). Catalysed by nucleoside-diphosphate kinase: nme6 (103138639), 103142628, nme3 (103145401), nme4 (103145423), 103146874, nme7 (103151344), 103153344.
* 5-Fluorodeoxyuridine triphosphate => 5-Fluorodeoxyuridine monophosphate. 5-Fluorodeoxyuridine triphosphate + H2O <=> 5-Fluorodeoxyuridine monophosphate + Diphosphate (R11896, EC 3.6.1.23). Catalysed by dUTP diphosphatase: dut (103146150).
* 5-Fluorodeoxyuridine monophosphate => 5-Fluorodeoxyuridine diphosphate. ATP + 5-Fluorodeoxyuridine monophosphate <=> ADP + 5-Fluorodeoxyuridine diphosphate (R11892, EC 2.7.4.14). Catalysed by UMP-CMP kinase: cmpk1.
* 5-Fluorouridine diphosphate => 5-Fluorouridine triphosphate. ATP + 5-Fluorouridine diphosphate <=> ADP + 5-Fluorouridine triphosphate (R11894, EC 2.7.4.6). Catalysed by nucleoside-diphosphate kinase: nme6, 103142628, nme3, nme4, 103146874, nme7, 103153344.
* Fluorouracil (JP19/USP/INN) <=> Floxuridine (USP/INN). 5-FU + 2-Deoxy-D-ribose 1-phosphate <=> 5-Fluorodeoxyuridine + Orthophosphate (R08230, EC 2.4.2.4). Catalysed by thymidine phosphorylase: tymp.
* Floxuridine (USP/INN) => 5-Fluorodeoxyuridine monophosphate. 5-Fluorodeoxyuridine + ATP <=> 5-Fluorodeoxyuridine monophosphate + ADP (R08233, EC 2.7.1.21). Catalysed by thymidine kinase: tk1 (103150499), tk2 (103154296).
* Fluorouracil (JP19/USP/INN) => 5-Fluorouridine monophosphate. 5-FU + 5-Phospho-alpha-D-ribose 1-diphosphate <=> 5-Fluorouridine monophosphate + Diphosphate (R08231, EC 2.4.2.10). Catalysed by uridine monophosphate synthetase: umps (103145328).
* Mercaptopurine (INN) => 6-Thiourate. 6-Mercaptopurine + 2 H2O + 2 Oxygen <=> 6-Thiourate + 2 Hydrogen peroxide (R08235, EC 1.17.3.2). Catalysed by xanthine dehydrogenase/oxidase: xdh (103150941).
* Mercaptopurine (INN) => 6-Methylmercaptopurine. 6-Mercaptopurine + S-Adenosyl-L-methionine <=> 6-Methylmercaptopurine + S-Adenosyl-L-homocysteine (R08236, EC 2.1.1.67). Catalysed by thiopurine S-methyltransferase: tpmt (103143498).
* 6-Methylmercaptopurine => 6-Methylthiopurine 5'-monophosphate ribonucleotide. 6-Methylmercaptopurine + 5-Phospho-alpha-D-ribose 1-diphosphate <=> 6-Methylthiopurine 5'-monophosphate ribonucleotide + Diphosphate (R08238, EC 2.4.2.8). Catalysed by hypoxanthine phosphoribosyltransferase: hprt1l (103133729), hprt1 (103139871).
* Mercaptopurine (INN) => 6-Thioinosine-5'-monophosphate. 6-Mercaptopurine + 5-Phospho-alpha-D-ribose 1-diphosphate <=> 6-Thioinosine-5'-monophosphate + Diphosphate (R08237, EC 2.4.2.8). Catalysed by hypoxanthine phosphoribosyltransferase: hprt1l, hprt1.
* 6-Thioinosine-5'-monophosphate => 6-Methylthiopurine 5'-monophosphate ribonucleotide. 6-Thioinosine-5'-monophosphate + S-Adenosyl-L-methionine <=> 6-Methylthiopurine 5'-monophosphate ribonucleotide + S-Adenosyl-L-homocysteine (R08239, EC 2.1.1.67). Catalysed by thiopurine S-methyltransferase: tpmt.
* 6-Thioinosine-5'-monophosphate => 6-Thioxanthine 5'-monophosphate. 6-Thioinosine-5'-monophosphate + NAD+ + H2O <=> 6-Thioxanthine 5'-monophosphate + NADH + H+ (R08240, EC 1.1.1.205). Catalysed by IMP dehydrogenase: impdh1a (103133763), impdh1b (103146247), impdh2 (103155660).
* 6-Thioxanthine 5'-monophosphate => 6-Thioguanosine monophosphate. 6-Thioxanthine 5'-monophosphate + ATP + L-Glutamine + H2O <=> 6-Thioguanosine monophosphate + AMP + Diphosphate + L-Glutamate (R08244, EC 6.3.5.2). Catalysed by GMP synthase (glutamine-hydrolysing): gmps (103153998).
* 6-Thioguanosine monophosphate => 6-Methylthioguanosine monophosphate. 6-Thioguanosine monophosphate + S-Adenosyl-L-methionine <=> 6-Methylthioguanosine monophosphate + S-Adenosyl-L-homocysteine (R08246, EC 2.1.1.67). Catalysed by thiopurine S-methyltransferase: tpmt.
* 6-Mercaptopurine ribonucleoside triphosphate => 6-Thioinosine-5'-monophosphate. 6-Mercaptopurine ribonucleoside triphosphate + H2O <=> 6-Thioinosine-5'-monophosphate + Diphosphate (R08243, EC 3.6.1.66). Catalysed by XTP/dITP diphosphohydrolase: itpa (103137058).
* Tioguanine (INN) => 6-Thioguanosine monophosphate. Thioguanine + 5-Phospho-alpha-D-ribose 1-diphosphate <=> 6-Thioguanosine monophosphate + Diphosphate (R08245, EC 2.4.2.8). Catalysed by hypoxanthine phosphoribosyltransferase: hprt1l, hprt1.
* Isoniazid (JP19/USP/INN) => N-Acetylisoniazid. Acetyl-CoA + Isoniazid <=> CoA + N-Acetylisoniazid (R08248, EC 2.3.1.5). Catalysed by arylamine N-acetyltransferase: 103138061, 103138062.
* Acetylhydrazine => N,N'-Diacetylhydrazine. Acetyl-CoA + Acetylhydrazine <=> CoA + N,N'-Diacetylhydrazine (R08250, EC 2.3.1.5). Catalysed by arylamine N-acetyltransferase: 103138061, 103138062.
* Hydrazine => Acetylhydrazine. Acetyl-CoA + Hydrazine <=> CoA + Acetylhydrazine (R11902, EC 2.3.1.5). Catalysed by arylamine N-acetyltransferase: 103138061, 103138062.
* Hepatotoxins => R-S-Glutathione. Hepatotoxins + Glutathione <=> R-S-Glutathione (R11905, EC 2.5.1.18). Catalysed by glutathione S-transferase: mgst2 (103131845), 103133533, 103133534, gsta.1 (103134064), gstt1b (103138122), mgst1.2 (103138763), mgst3a (103140002), 103143309, 103143311, gstr (103143312), 103143313, 103143334, 103151067, mgst3b (103153610), 103154422, 107832871.
* Irinotecan (INN) => SN-38. Irinotecan + H2O <=> SN-38 + 1,4'-Bipiperidine-1'-carboxylic acid (R08255, EC 3.1.1.1). Catalysed by carboxylesterase 2: ces2b.
* SN-38 => SN38 glucuronide. SN-38 + UDP-glucuronate <=> SN38 glucuronide + UDP (R08259, EC 2.4.1.17). Catalysed by glucuronosyltransferase: 103130350, 103138359, 103140176, 103140189, 103141980, 103141982, 103142058, 103147330, ugt1a1 (103150643), 103156670, 103156683, 107833985, 107836847.
* SN38 glucuronide => SN-38. SN38 glucuronide + H2O <=> SN-38 + D-Glucuronate (R08260, EC 3.2.1.31). Catalysed by beta-glucuronidase: gusb (103133841).
* NPC => SN-38. NPC + H2O <=> SN-38 + 4-Amino-1-piperidinecarboxylic acid (R08258, EC 3.1.1.1). Catalysed by carboxylesterase 2: ces2b.
